Abscisate biosynthesis in Papaver somniferum

Class: Plant hormone biosynthesis. Proteins placed by automatic annotation (unreviewed entries).

Member: zeaxanthin epoxidase (EC 1.14.15.21). Genes: C5167_016865 (A0A4Y7ILU8), C5167_013752 (A0A4Y7J180)
  all-trans-zeaxanthin + 4 reduced [2Fe-2S]-[ferredoxin] + 2 O2 + 4 H(+) = all-trans-violaxanthin + 4 oxidized [2Fe-2S]-[ferredoxin] + 2 H2O [RHEA:32443]
